Transport, Inner Membrane in Thioploca ingrica
Subsystem of EMBL GEMs Thioploca ingrica, a genome-scale metabolic model of Thioploca ingrica. It holds 84 reactions and 24 genes.
The model file names no subsystems; reactions are grouped by the subsystem or pathway that their identifiers have in BiGG, VMH, KEGG or MetaCyc, so a group may be only a fragment of its pathway.

1. 1,2 diacylglycerol transport via flipping (periplasm to cytoplasm, n-C12:0) (12DGR120tipp)
   1,2-Diacyl-sn-glycerol (didodecanoyl, n-C12:0) [periplasm] -> 1,2-Diacyl-sn-glycerol (didodecanoyl, n-C12:0) [cytosol]

2. 1,2 diacylglycerol transport via flipping (periplasm to cytoplasm, n-C14:0) (12DGR140tipp)
   1,2-Diacyl-sn-glycerol (ditetradecanoyl, n-C14:0) [periplasm] -> 1,2-Diacyl-sn-glycerol (ditetradecanoyl, n-C14:0) [cytosol]

3. 1,2 diacylglycerol transport via flipping (periplasm to cytoplasm, n-C14:1) (12DGR141tipp)
   1,2-Diacyl-sn-glycerol (ditetradec-7-enoyl, n-C14:1) [periplasm] -> 1,2-Diacyl-sn-glycerol (ditetradec-7-enoyl, n-C14:1) [cytosol]

4. 1,2 diacylglycerol transport via flipping (periplasm to cytoplasm, n-C16:0) (12DGR160tipp)
   1,2-Diacyl-sn-glycerol (dihexadecanoyl, n-C16:0) [periplasm] -> 1,2-Diacyl-sn-glycerol (dihexadecanoyl, n-C16:0) [cytosol]

5. 1,2 diacylglycerol transport via flipping (periplasm to cytoplasm, n-C16:1) (12DGR161tipp)
   1,2-Diacyl-sn-glycerol (dihexadec-9-enoyl, n-C16:1) [periplasm] -> 1,2-Diacyl-sn-glycerol (dihexadec-9-enoyl, n-C16:1) [cytosol]

6. 1,2 diacylglycerol transport via flipping (periplasm to cytoplasm, n-C18:0) (12DGR180tipp)
   1,2-Diacyl-sn-glycerol (dioctadecanoyl, n-C18:0) [periplasm] -> 1,2-Diacyl-sn-glycerol (dioctadecanoyl, n-C18:0) [cytosol]

7. 1,2 diacylglycerol transport via flipping (periplasm to cytoplasm, n-C18:1) (12DGR181tipp)
   1,2-Diacyl-sn-glycerol (dioctadec-11-enoyl, n-C18:1) [periplasm] -> 1,2-Diacyl-sn-glycerol (dioctadec-11-enoyl, n-C18:1) [cytosol]

8. 2-Acyl-sn-glycero-3-phosphoethanolamine (n-C12:0) transporter via facilitated diffusion (periplasm) (2AGPE120tipp)
   2-Acyl-sn-glycero-3-phosphoethanolamine (n-C12:0) [periplasm] -> 2-Acyl-sn-glycero-3-phosphoethanolamine (n-C12:0) [cytosol]

9. 2-Acyl-sn-glycero-3-phosphoethanolamine (n-C14:0) transporter via facilitated diffusion (periplasm) (2AGPE140tipp)
   2-Acyl-sn-glycero-3-phosphoethanolamine (n-C14:0) [periplasm] -> 2-Acyl-sn-glycero-3-phosphoethanolamine (n-C14:0) [cytosol]

10. 2-Acyl-sn-glycero-3-phosphoethanolamine (n-C14:1) transporter via facilitated diffusion (periplasm) (2AGPE141tipp)
   2-Acyl-sn-glycero-3-phosphoethanolamine (n-C14:1) [periplasm] -> 2-Acyl-sn-glycero-3-phosphoethanolamine (n-C14:1) [cytosol]

11. 2-Acyl-sn-glycero-3-phosphoethanolamine (n-C16:1) transporter via facilitated diffusion (periplasm) (2AGPE161tipp)
   2-Acyl-sn-glycero-3-phosphoethanolamine (n-C16:1) [periplasm] -> 2-Acyl-sn-glycero-3-phosphoethanolamine (n-C16:1) [cytosol]

12. 2-Acyl-sn-glycero-3-phosphoethanolamine (n-C18:1) transporter via facilitated diffusion (periplasm) (2AGPE181tipp)
   2-Acyl-sn-glycero-3-phosphoethanolamine (n-C18:1) [periplasm] -> 2-Acyl-sn-glycero-3-phosphoethanolamine (n-C18:1) [cytosol]

13. 2-Acyl-sn-glycero-3-phosphoglycerol (n-C12:0) transporter via facilitated diffusion (periplasm) (2AGPG120tipp)
   2-Acyl-sn-glycero-3-phosphoglycerol (n-C12:0) [periplasm] -> 2-Acyl-sn-glycero-3-phosphoglycerol (n-C12:0) [cytosol]

14. 2-Acyl-sn-glycero-3-phosphoglycerol (n-C14:0) transporter via facilitated diffusion (periplasm) (2AGPG140tipp)
   2-Acyl-sn-glycero-3-phosphoglycerol (n-C14:0) [periplasm] -> 2-Acyl-sn-glycero-3-phosphoglycerol (n-C14:0) [cytosol]

15. 2-Acyl-sn-glycero-3-phosphoglycerol (n-C14:1) transporter via facilitated diffusion (periplasm) (2AGPG141tipp)
   2-Acyl-sn-glycero-3-phosphoglycerol (n-C14:1) [periplasm] -> 2-Acyl-sn-glycero-3-phosphoglycerol (n-C14:1) [cytosol]

16. 2-Acyl-sn-glycero-3-phosphoglycerol (n-C16:0) transporter via facilitated diffusion (periplasm) (2AGPG160tipp)
   2-Acyl-sn-glycero-3-phosphoglycerol (n-C16:0) [periplasm] -> 2-Acyl-sn-glycero-3-phosphoglycerol (n-C16:0) [cytosol]

17. 2-Acyl-sn-glycero-3-phosphoglycerol (n-C16:1) transporter via facilitated diffusion (periplasm) (2AGPG161tipp)
   2-Acyl-sn-glycero-3-phosphoglycerol (n-C16:1) [periplasm] -> 2-Acyl-sn-glycero-3-phosphoglycerol (n-C16:1) [cytosol]

18. 2-Acyl-sn-glycero-3-phosphoglycerol (n-C18:0) transporter via facilitated diffusion (periplasm) (2AGPG180tipp)
   2-Acyl-sn-glycero-3-phosphoglycerol (n-C18:0) [periplasm] -> 2-Acyl-sn-glycero-3-phosphoglycerol (n-C18:0) [cytosol]

19. 2-Acyl-sn-glycero-3-phosphoglycerol (n-C18:1) transporter via facilitated diffusion (periplasm) (2AGPG181tipp)
   2-Acyl-sn-glycero-3-phosphoglycerol (n-C18:1) [periplasm] -> 2-Acyl-sn-glycero-3-phosphoglycerol (n-C18:1) [cytosol]

20. Na+/Acetate symport (periplasm) (ACt4pp)
   Acetate [periplasm] + Sodium [periplasm] <-> Acetate [cytosol] + Sodium [cytosol]
   Genes: WP_045478049.1

21. L-aspartate transport in via proton symport (periplasm) (ASPt2pp)
   L-Aspartate [periplasm] + H+ [periplasm] -> L-Aspartate [cytosol] + H+ [cytosol]
   Genes: WP_045473204.1

22. CO2 transporter via diffusion (periplasm) (CO2tpp)
   CO2 [periplasm] <-> CO2 [cytosol]
   Genes: none (spontaneous)

23. Chromate transport via ABC system (periplasm) (CRO4abcpp)
   ATP [cytosol] + H2O [cytosol] + Chromate [periplasm] -> ADP [cytosol] + H+ [cytosol] + Phosphate [cytosol] + Chromate [cytosol]
   Genes: WP_045476064.1 and WP_045476065.1 and WP_045480011.1 and WP_083942590.1

24. Copper transport via ABC system (periplasm) (CUabcpp), EC 3.6.3.4
   ATP [cytosol] + H2O [cytosol] + Cu2+ [periplasm] -> ADP [cytosol] + Cu2+ [cytosol] + H+ [cytosol] + Phosphate [cytosol]
   Genes: WP_045474140.1

25. D-alanine transport in via proton symport (periplasm) (DALAt2pp)
   D-Alanine [periplasm] + H+ [periplasm] -> D-Alanine [cytosol] + H+ [cytosol]

26. Fatty-acid--CoA ligase (isobutanoate transport via vectoral Co-A coupling) (FACOAL40It2pp)
   ATP [cytosol] + Coenzyme A [cytosol] + H+ [periplasm] + Isobutyrate [periplasm] -> AMP [cytosol] + H+ [cytosol] + Diphosphate [cytosol] + Isobutyryl-CoA [cytosol]
   Genes: WP_045472851.1

27. Fatty-acid--CoA ligase (butanoate transport via vectoral Co-A coupling) (FACOAL40t2pp)
   ATP [cytosol] + Coenzyme A [cytosol] + Butyrate (n-C4:0) [periplasm] + H+ [periplasm] -> AMP [cytosol] + Butanoyl-CoA [cytosol] + H+ [cytosol] + Diphosphate [cytosol]
   Genes: WP_045472851.1

28. Fatty-acid--CoA ligase (isovalerate transport via vectoral Co-A coupling) (FACOAL50It2pp)
   ATP [cytosol] + Coenzyme A [cytosol] + H+ [periplasm] + 3-Methylbutanoic acid [periplasm] -> AMP [cytosol] + H+ [cytosol] + Diphosphate [cytosol] + Isovaleryl-CoA [cytosol]
   Genes: WP_045472851.1

29. Iron (II) transport via ABC system (GTP) (periplasm) (FE2Gabcpp)
   GTP [cytosol] + H2O [cytosol] + Fe2+ [periplasm] -> Fe2+ [cytosol] + GDP [cytosol] + H+ [cytosol] + Phosphate [cytosol]
   Genes: WP_045475939.1

30. Iron (III) transport via ABC system (GTP) (periplasm) (FE3Gabcpp)
   GTP [cytosol] + H2O [cytosol] + Fe3+ [periplasm] -> Fe3+ [cytosol] + GDP [cytosol] + H+ [cytosol] + Phosphate [cytosol]
   Genes: WP_045475939.1

31. Enterochelin transport (secretion) (FEENTERtpp)
   Enterochelin [cytosol] + H+ [periplasm] -> H+ [cytosol] + Enterochelin [periplasm]

32. L-glutamate transport via proton symport, reversible (periplasm) (GLUt2rpp)
   L-Glutamate [periplasm] + H+ [periplasm] <-> L-Glutamate [cytosol] + H+ [cytosol]
   Genes: WP_045473204.1

33. Glycolate transport via proton symport, reversible (periplasm) (GLYCLTt2rpp)
   Glycolate [periplasm] + H+ [periplasm] <-> Glycolate [cytosol] + H+ [cytosol]

34. Glycolate transport via sodium symport (periplasm) (GLYCLTt4pp)
   Glycolate [periplasm] + Sodium [periplasm] -> Glycolate [cytosol] + Sodium [cytosol]
   Genes: WP_045478049.1

35. Glycerol transport via channel (periplasm) (GLYCtpp)
   Glycerol [cytosol] <-> Glycerol [periplasm]
   Genes: none (spontaneous)

36. H2O transport via diffusion (periplasm) (H2Otpp)
   H2O [periplasm] <-> H2O [cytosol]
   Genes: WP_045473207.1 (can also be spontaneous)

37. Hydrogen transport diffusion (periplasm) (H2tpp)
   H2 [periplasm] <-> H2 [cytosol]
   Genes: none (spontaneous)

38. KDO(2)-lipid IV A transport via ABC system (periplasm) (K2L4Aabcpp)
   ATP [cytosol] + H2O [cytosol] + KDO(2)-lipid IV(A) [cytosol] -> ADP [cytosol] + H+ [cytosol] + Phosphate [cytosol] + KDO(2)-lipid IV(A) [periplasm]
   Genes: WP_045473039.1 or WP_045479335.1

39. Methanol reversible transport via diffusion (periplasm) (MEOHtrpp)
   Methanol [periplasm] <-> Methanol [cytosol]
   Genes: none (spontaneous)

40. Nitrate transport in via proton symport (periplasm) (NO3t2pp)
   H+ [periplasm] + Nitrate [periplasm] -> H+ [cytosol] + Nitrate [cytosol]

41. Phosphatidate transport via ABC system (n-C12:0, periplasm) (PA120abcpp)
   ATP [cytosol] + H2O [cytosol] + 1,2-didodecanoyl-sn-glycerol 3-phosphate [cytosol] -> ADP [cytosol] + H+ [cytosol] + Phosphate [cytosol] + 1,2-didodecanoyl-sn-glycerol 3-phosphate [periplasm]
   Genes: WP_045473039.1 or WP_045479335.1

42. Phosphatidate transport via ABC system (n-C14:0, periplasm) (PA140abcpp)
   ATP [cytosol] + H2O [cytosol] + 1,2-ditetradecanoyl-sn-glycerol 3-phosphate [cytosol] -> ADP [cytosol] + H+ [cytosol] + Phosphate [cytosol] + 1,2-ditetradecanoyl-sn-glycerol 3-phosphate [periplasm]
   Genes: WP_045473039.1 or WP_045479335.1

43. Phosphatidate transport via ABC system (n-C14:1, periplasm) (PA141abcpp)
   ATP [cytosol] + H2O [cytosol] + 1,2-ditetradec-7-enoyl-sn-glycerol 3-phosphate [cytosol] -> ADP [cytosol] + H+ [cytosol] + Phosphate [cytosol] + 1,2-ditetradec-7-enoyl-sn-glycerol 3-phosphate [periplasm]
   Genes: WP_045473039.1 or WP_045479335.1

44. Phosphatidate transport via ABC system (n-C16:0, periplasm) (PA160abcpp)
   ATP [cytosol] + H2O [cytosol] + 1,2-dihexadecanoyl-sn-glycerol 3-phosphate [cytosol] -> ADP [cytosol] + H+ [cytosol] + Phosphate [cytosol] + 1,2-dihexadecanoyl-sn-glycerol 3-phosphate [periplasm]
   Genes: WP_045473039.1 or WP_045479335.1

45. Phosphatidate transport via ABC system (n-C16:1, periplasm) (PA161abcpp)
   ATP [cytosol] + H2O [cytosol] + 1,2-dihexadec-9-enoyl-sn-glycerol 3-phosphate [cytosol] -> ADP [cytosol] + H+ [cytosol] + Phosphate [cytosol] + 1,2-dihexadec-9-enoyl-sn-glycerol 3-phosphate [periplasm]
   Genes: WP_045473039.1 or WP_045479335.1

46. Phosphatidate transport via ABC system (n-C18:0, periplasm) (PA180abcpp)
   ATP [cytosol] + H2O [cytosol] + 1,2-dioctadecanoyl-sn-glycerol 3-phosphate [cytosol] -> ADP [cytosol] + H+ [cytosol] + Phosphate [cytosol] + 1,2-dioctadecanoyl-sn-glycerol 3-phosphate [periplasm]
   Genes: WP_045473039.1 or WP_045479335.1

47. Phosphatidate transport via ABC system (n-C18:1, periplasm) (PA181abcpp)
   ATP [cytosol] + H2O [cytosol] + 1,2-dioctadec-11-enoyl-sn-glycerol 3-phosphate [cytosol] -> ADP [cytosol] + H+ [cytosol] + Phosphate [cytosol] + 1,2-dioctadec-11-enoyl-sn-glycerol 3-phosphate [periplasm]
   Genes: WP_045473039.1 or WP_045479335.1

48. Phosphatidylethanolamine transport via ABC system (n-C12:0, periplasm) (PE120abcpp)
   ATP [cytosol] + H2O [cytosol] + Phosphatidylethanolamine (didodecanoyl, n-C12:0) [cytosol] -> ADP [cytosol] + H+ [cytosol] + Phosphate [cytosol] + Phosphatidylethanolamine (didodecanoyl, n-C12:0) [periplasm]
   Genes: WP_045473039.1 or WP_045479335.1

49. Phosphatidylethanolamine transport via ABC system (n-C14:0, periplasm) (PE140abcpp)
   ATP [cytosol] + H2O [cytosol] + Phosphatidylethanolamine (ditetradecanoyl, n-C14:0) [cytosol] -> ADP [cytosol] + H+ [cytosol] + Phosphate [cytosol] + Phosphatidylethanolamine (ditetradecanoyl, n-C14:0) [periplasm]
   Genes: WP_045473039.1 or WP_045479335.1

50. Phosphatidylethanolamine transport via ABC system (n-C14:1, periplasm) (PE141abcpp)
   ATP [cytosol] + H2O [cytosol] + Phosphatidylethanolamine (ditetradec-7-enoyl, n-C14:1) [cytosol] -> ADP [cytosol] + H+ [cytosol] + Phosphate [cytosol] + Phosphatidylethanolamine (ditetradec-7-enoyl, n-C14:1) [periplasm]
   Genes: WP_045473039.1 or WP_045479335.1

51. Phosphatidylethanolamine transport via ABC system (n-C16:0, periplasm) (PE160abcpp)
   ATP [cytosol] + H2O [cytosol] + Phosphatidylethanolamine (dihexadecanoyl, n-C16:0) [cytosol] -> ADP [cytosol] + H+ [cytosol] + Phosphate [cytosol] + Phosphatidylethanolamine (dihexadecanoyl, n-C16:0) [periplasm]
   Genes: WP_045473039.1 or WP_045479335.1

52. Phosphatidylethanolamine transport via ABC system (n-C16:1, periplasm) (PE161abcpp)
   ATP [cytosol] + H2O [cytosol] + Phosphatidylethanolamine (dihexadec-9enoyl, n-C16:1) [cytosol] -> ADP [cytosol] + H+ [cytosol] + Phosphate [cytosol] + Phosphatidylethanolamine (dihexadec-9enoyl, n-C16:1) [periplasm]
   Genes: WP_045473039.1 or WP_045479335.1

53. Phosphatidylethanolamine transport via ABC system (n-C18:0, periplasm) (PE180abcpp)
   ATP [cytosol] + H2O [cytosol] + Phosphatidylethanolamine (dioctadecanoyl, n-C18:0) [cytosol] -> ADP [cytosol] + H+ [cytosol] + Phosphate [cytosol] + Phosphatidylethanolamine (dioctadecanoyl, n-C18:0) [periplasm]
   Genes: WP_045473039.1 or WP_045479335.1

54. Phosphatidylethanolamine transport via ABC system (n-C18:1, periplasm) (PE181abcpp)
   ATP [cytosol] + H2O [cytosol] + Phosphatidylethanolamine (dioctadec-11-enoyl, n-C18:1) [cytosol] -> ADP [cytosol] + H+ [cytosol] + Phosphate [cytosol] + Phosphatidylethanolamine (dioctadec-11-enoyl, n-C18:1) [periplasm]
   Genes: WP_045473039.1 or WP_045479335.1

55. Phosphatidylglycerol transport via ABC system (n-C12:0, periplasm) (PG120abcpp)
   ATP [cytosol] + H2O [cytosol] + Phosphatidylglycerol (didodecanoyl, n-C12:0) [cytosol] -> ADP [cytosol] + H+ [cytosol] + Phosphate [cytosol] + Phosphatidylglycerol (didodecanoyl, n-C12:0) [periplasm]
   Genes: WP_045473039.1 or WP_045479335.1

56. Phosphatidylglycerol transport via ABC system (n-C14:0, periplasm) (PG140abcpp)
   ATP [cytosol] + H2O [cytosol] + Phosphatidylglycerol (ditetradecanoyl, n-C14:0) [cytosol] -> ADP [cytosol] + H+ [cytosol] + Phosphate [cytosol] + Phosphatidylglycerol (ditetradecanoyl, n-C14:0) [periplasm]
   Genes: WP_045473039.1 or WP_045479335.1

57. Phosphatidylglycerol transport via ABC system (n-C14:1, periplasm) (PG141abcpp)
   ATP [cytosol] + H2O [cytosol] + Phosphatidylglycerol (ditetradec-7-enoyl, n-C14:1) [cytosol] -> ADP [cytosol] + H+ [cytosol] + Phosphate [cytosol] + Phosphatidylglycerol (ditetradec-7-enoyl, n-C14:1) [periplasm]
   Genes: WP_045473039.1 or WP_045479335.1

58. Phosphatidylglycerol transport via ABC system (n-C16:0, periplasm) (PG160abcpp)
   ATP [cytosol] + H2O [cytosol] + Phosphatidylglycerol (dihexadecanoyl, n-C16:0) [cytosol] -> ADP [cytosol] + H+ [cytosol] + Phosphate [cytosol] + Phosphatidylglycerol (dihexadecanoyl, n-C16:0) [periplasm]
   Genes: WP_045473039.1 or WP_045479335.1

59. Phosphatidylglycerol transport via ABC system (n-C16:1, periplasm) (PG161abcpp)
   ATP [cytosol] + H2O [cytosol] + Phosphatidylglycerol (dihexadec-9-enoyl, n-C16:1) [cytosol] -> ADP [cytosol] + H+ [cytosol] + Phosphate [cytosol] + Phosphatidylglycerol (dihexadec-9-enoyl, n-C16:1) [periplasm]
   Genes: WP_045473039.1 or WP_045479335.1

60. Phosphatidylglycerol transport via ABC system (n-C18:0, periplasm) (PG180abcpp)
   ATP [cytosol] + H2O [cytosol] + Phosphatidylglycerol (dioctadecanoyl, n-C18:0) [cytosol] -> ADP [cytosol] + H+ [cytosol] + Phosphate [cytosol] + Phosphatidylglycerol (dioctadecanoyl, n-C18:0) [periplasm]
   Genes: WP_045473039.1 or WP_045479335.1

61. Phosphatidylglycerol transport via ABC system (n-C18:1, periplasm) (PG181abcpp)
   ATP [cytosol] + H2O [cytosol] + Phosphatidylglycerol (dioctadec-11-enoyl, n-C18:1) [cytosol] -> ADP [cytosol] + H+ [cytosol] + Phosphate [cytosol] + Phosphatidylglycerol (dioctadec-11-enoyl, n-C18:1) [periplasm]
   Genes: WP_045473039.1 or WP_045479335.1

62. Phosphatidylglycerophosphate transport via ABC system (n-C12:0, periplasm) (PGP120abcpp)
   ATP [cytosol] + H2O [cytosol] + Phosphatidylglycerophosphate (didodecanoyl, n-C12:0) [cytosol] -> ADP [cytosol] + H+ [cytosol] + Phosphate [cytosol] + Phosphatidylglycerophosphate (didodecanoyl, n-C12:0) [periplasm]
   Genes: WP_045473039.1 or WP_045479335.1

63. Phosphatidylglycerophosphate transport via ABC system (n-C14:0, periplasm) (PGP140abcpp)
   ATP [cytosol] + H2O [cytosol] + Phosphatidylglycerophosphate (ditetradecanoyl, n-C14:0) [cytosol] -> ADP [cytosol] + H+ [cytosol] + Phosphate [cytosol] + Phosphatidylglycerophosphate (ditetradecanoyl, n-C14:0) [periplasm]
   Genes: WP_045473039.1 or WP_045479335.1

64. Phosphatidylglycerophosphate transport via ABC system (n-C14:1, periplasm) (PGP141abcpp)
   ATP [cytosol] + H2O [cytosol] + Phosphatidylglycerophosphate (ditetradec-7-enoyl, n-C14:1) [cytosol] -> ADP [cytosol] + H+ [cytosol] + Phosphate [cytosol] + Phosphatidylglycerophosphate (ditetradec-7-enoyl, n-C14:1) [periplasm]
   Genes: WP_045473039.1 or WP_045479335.1

65. Phosphatidylglycerophosphate transport via ABC system (n-C16:0, periplasm) (PGP160abcpp)
   ATP [cytosol] + H2O [cytosol] + Phosphatidylglycerophosphate (dihexadecanoyl, n-C16:0) [cytosol] -> ADP [cytosol] + H+ [cytosol] + Phosphate [cytosol] + Phosphatidylglycerophosphate (dihexadecanoyl, n-C16:0) [periplasm]
   Genes: WP_045473039.1 or WP_045479335.1

66. Phosphatidylglycerophosphate transport via ABC system (n-C16:1, periplasm) (PGP161abcpp)
   ATP [cytosol] + H2O [cytosol] + Phosphatidylglycerophosphate (dihexadec-9-enoyl, n-C16:1) [cytosol] -> ADP [cytosol] + H+ [cytosol] + Phosphate [cytosol] + Phosphatidylglycerophosphate (dihexadec-9-enoyl, n-C16:1) [periplasm]
   Genes: WP_045473039.1 or WP_045479335.1

67. Phosphatidylglycerophosphate transport via ABC system (n-C18:0, periplasm) (PGP180abcpp)
   ATP [cytosol] + H2O [cytosol] + Phosphatidylglycerophosphate (dioctadecanoyl, n-C18:0) [cytosol] -> ADP [cytosol] + H+ [cytosol] + Phosphate [cytosol] + Phosphatidylglycerophosphate (dioctadecanoyl, n-C18:0) [periplasm]
   Genes: WP_045473039.1 or WP_045479335.1

68. Phosphatidylglycerophosphate transport via ABC system (n-C18:1, periplasm) (PGP181abcpp)
   ATP [cytosol] + H2O [cytosol] + Phosphatidylglycerophosphate (dioctadec-11-enoyl, n-C18:1) [cytosol] -> ADP [cytosol] + H+ [cytosol] + Phosphate [cytosol] + Phosphatidylglycerophosphate (dioctadec-11-enoyl, n-C18:1) [periplasm]
   Genes: WP_045473039.1 or WP_045479335.1

69. Protoheme transport via ABC system (periplasm) (PHEMEabcpp), EC 3.6.3.41
   ATP [cytosol] + H2O [cytosol] + Protoheme [cytosol] -> ADP [cytosol] + H+ [cytosol] + Phosphate [cytosol] + Protoheme [periplasm]
   Genes: (WP_045472826.1 and WP_045472914.1 and WP_045475006.1) or (WP_045473492.1 and WP_045473819.1 and WP_045473821.1)

70. Inorganic diphosphatase (one proton translocation) (periplasm) (PPA_1pp), EC 3.6.1.1
   H2O [cytosol] + Diphosphate [cytosol] -> 2 Phosphate [cytosol] + H+ [periplasm]
   Genes: WP_045473021.1

71. Na+/Propionate symporter (periplasm) (PPAt4pp)
   Sodium [periplasm] + Propionate (n-C3:0) [periplasm] -> Sodium [cytosol] + Propionate (n-C3:0) [cytosol]
   Genes: WP_045472042.1

72. 3-phenylpropionate transport via proton symport, reversible (periplasm) (PPPNt2rpp)
   H+ [periplasm] + Phenylpropanoate [periplasm] <-> H+ [cytosol] + Phenylpropanoate [cytosol]
   Genes: WP_045480666.1

73. L-Prolinylglycine (Pro-Gly) transport via ABC system (periplasm) (PROGLYabcpp)
   ATP [cytosol] + H2O [cytosol] + L-Prolinylglycine [periplasm] -> ADP [cytosol] + H+ [cytosol] + Phosphate [cytosol] + L-Prolinylglycine [cytosol]

74. L-proline reversible transport via proton symport (periplasm) (PROt2rpp)
   H+ [periplasm] + L-Proline [periplasm] <-> H+ [cytosol] + L-Proline [cytosol]

75. Na+/Proline-L symporter (periplasm) (PROt4pp)
   Sodium [periplasm] + L-Proline [periplasm] -> Sodium [cytosol] + L-Proline [cytosol]
   Genes: WP_045472042.1

76. Putrescine transport via ABC system (periplasm) (PTRCabcpp), EC 3.6.3.31
   ATP [cytosol] + H2O [cytosol] + Putrescine [periplasm] -> ADP [cytosol] + H+ [cytosol] + Phosphate [cytosol] + Putrescine [cytosol]
   Genes: WP_052492031.1

77. Sulfite transport via ABC system (periplasm) (SO3abcpp)
   ATP [cytosol] + H2O [cytosol] + Sulfite [periplasm] -> ADP [cytosol] + H+ [cytosol] + Phosphate [cytosol] + Sulfite [cytosol]
   Genes: WP_045476064.1 and WP_045476065.1 and WP_045480011.1 and WP_083942590.1

78. D Tartrate facilitated transport periplasm (TARTRDtpp)
   D-tartrate [periplasm] <-> D-tartrate [cytosol]

79. Toluene transport in via proton symport (TOLt2pp)
   H+ [periplasm] + Toluene [periplasm] -> H+ [cytosol] + Toluene [cytosol]

80. L-valine reversible transport via proton symport (periplasm) (VALt2rpp)
   H+ [periplasm] + L-Valine [periplasm] <-> H+ [cytosol] + L-Valine [cytosol]

81. D-arabinose transport via proton symport (periplasm) (DARBt2rpp)
   H+ [periplasm] + D Arabinose [periplasm] -> H+ [cytosol] + D Arabinose [cytosol]
   Genes: WP_045473967.1

82. D-arabinose transport via proton antiport (periplasm) (DARBt3ipp)
   H+ [periplasm] + D Arabinose [cytosol] -> H+ [cytosol] + D Arabinose [periplasm]

83. Glutathione export via ABC system (cytoplasm to periplasm) (GTHRDabc2pp)
   ATP [cytosol] + Reduced glutathione [cytosol] + H2O [cytosol] -> ADP [cytosol] + H+ [cytosol] + Phosphate [cytosol] + Reduced glutathione [periplasm]
   Genes: WP_083942520.1

84. Reduced glutathione via ABC system (periplasm) (GTHRDabcpp)
   ATP [cytosol] + H2O [cytosol] + Reduced glutathione [periplasm] -> ADP [cytosol] + Reduced glutathione [cytosol] + H+ [cytosol] + Phosphate [cytosol]

Genes: WP_045478049.1, WP_045473204.1, WP_045476064.1, WP_045476065.1, WP_045480011.1, WP_083942590.1, WP_045474140.1, WP_045473967.1, WP_045472851.1, WP_045475939.1, WP_083942520.1, WP_045473207.1, WP_045473039.1, WP_045479335.1, WP_045472826.1, WP_045472914.1, WP_045475006.1, WP_045473492.1, WP_045473819.1, WP_045473821.1, WP_045473021.1, WP_045472042.1, WP_045480666.1, WP_052492031.1